Inorganic Ion Transport and Metabolism in Halobacillus mangrovi KTB 131
Subsystem of EMBL GEMs Halobacillus mangrovi KTB 131, a genome-scale metabolic model of Halobacillus mangrovi KTB 131. It holds 30 reactions and 14 genes.
The model file names no subsystems; reactions are grouped by the subsystem or pathway that their identifiers have in BiGG, VMH, KEGG or MetaCyc, so a group may be only a fragment of its pathway.

- Calcium [cytosol] + Sodium [periplasm] ⇌ Sodium [cytosol] + Calcium [periplasm]. Calcium / sodium antiporter (1:1), encoded by WP_085029622.1.
- H+ [cytosol] + 2 Chloride [periplasm] → 2 Chloride [cytosol] + H+ [periplasm]. Chloride transport out via proton antiport (2:1) (periplasm), no gene assigned.
- 4 Cu+ + 4 H+ + O2 → 4 Cu2+ + 2 H2O in the periplasm. Cuprous Oxidase (Cu+1) (EC 1.16.3), encoded by WP_085031097.1 or WP_085031219.1.
- Cu2+ [periplasm] → Cu2+ [cytosol]. Copper transport in via permease (no H+), encoded by WP_085030240.1.
- ATP [cytosol] + Cu2+ [cytosol] + H2O [cytosol] → ADP [cytosol] + H+ [cytosol] + Phosphate [cytosol] + Cu2+ [periplasm]. Copper (Cu+2) ABC transporter (periplasm) (EC 3.6.3.4), encoded by WP_085031669.1.
- Butanesulfonate + Reduced FMN + O2 → Butanal + FMN + H+ + H2O + Sulfite in the cytosol. FMNH2-dependent monooxygenase (butanesulfonate) (EC 1.14.14.5), no gene assigned.
- ATP [cytosol] + H2O [cytosol] + Fe2+ [periplasm] → ADP [cytosol] + Fe2+ [cytosol] + H+ [cytosol] + Phosphate [cytosol]. Iron (II) transport via ABC system (periplasm), encoded by WP_085029411.1 or WP_085031546.1.
- Fe2+ [periplasm] → Fe2+ [cytosol]. Iron (+2) transport in via permease (no H+), encoded by WP_085030240.1.
- ATP [cytosol] + H2O [cytosol] + Fe-enterobactin [periplasm] → ADP [cytosol] + Fe-enterobactin [cytosol] + H+ [cytosol] + Phosphate [cytosol]. Fe-enterobactin transport via ABC system (periplasm) (EC 3.6.3.34), no gene assigned.
- FADH2 + 2 Fe-enterobactin → 2 Enterochelin + FAD + 2 Fe2+ + 2 H+ in the cytosol. Fe-enterobactin reduction (Fe(III)-unloading), no gene assigned.
- Enterochelin [periplasm] + H+ [periplasm] → H+ [cytosol] + Enterochelin [extracellular space]. Enterochelin transport (secretion periplasm), no gene assigned.
- 4 Fe2+ + 4 H+ + O2 → 4 Fe3+ + 2 H2O in the periplasm. Ferroxidase (EC 1.16.3.1), encoded by WP_085031097.1 or WP_085031219.1.
- ATP [cytosol] + H2O [cytosol] + Hg2+ [cytosol] → ADP [cytosol] + H+ [cytosol] + Phosphate [cytosol] + Hg2+ [periplasm]. Mercury (Hg+2) ABC transporter (periplasm), encoded by WP_085031669.1.
- ATP [cytosol] + H2O [cytosol] + Magnesium [periplasm] → ADP [cytosol] + H+ [cytosol] + Magnesium [cytosol] + Phosphate [cytosol]. Magnesium (Mg+2) ABC transporter (ubtake, periplasm) (EC 3.6.3.2), encoded by WP_085026954.1.
- Mn2+ [periplasm] → Mn2+ [cytosol]. Manganese transport in via permease (no H+), encoded by WP_085030240.1.
- ATP [cytosol] + H2O [cytosol] + Molybdate [periplasm] → ADP [cytosol] + H+ [cytosol] + Molybdate [cytosol] + Phosphate [cytosol]. Molybdate transport via ABC system (periplasm) (EC 3.6.3.29), encoded by WP_085027090.1 and WP_085031720.1.
- Sodium [cytosol] + H+ [periplasm] → H+ [cytosol] + Sodium [periplasm]. Sodium transport out via proton antiport (cytoplasm to periplasm), encoded by WP_085027286.1 or WP_085028035.1 or WP_085030166.1.
- Ammonium [periplasm] ⇌ Ammonium [cytosol]. Ammonia reversible transport (periplasm), spontaneous (no gene).
- ATP [cytosol] + H2O [cytosol] + Nickel [cytosol] → ADP [cytosol] + H+ [cytosol] + Phosphate [cytosol] + Nickel [periplasm]. Nickle (Ni+2) ABC transporter (periplasm) (EC 3.6.3.24), encoded by WP_085031669.1.
- O2 [periplasm] ⇌ O2 [cytosol]. O2 transport via diffusion (periplasm), spontaneous (no gene).
- H+ [periplasm] + Phosphate [periplasm] ⇌ H+ [cytosol] + Phosphate [cytosol]. Phosphate reversible transport via symport (periplasm), no gene assigned.
- H+ [periplasm] + Sulfate [periplasm] → H+ [cytosol] + Sulfate [cytosol]. Sulfate transport in via proton symport (periplasm to cytoplasm), no gene assigned.
- ATP [cytosol] + Cadmium [cytosol] + H2O [cytosol] → ADP [cytosol] + H+ [cytosol] + Phosphate [cytosol] + Cadmium [periplasm]. Cadmium (Cd+2) ABC transporter (periplasm) (EC 3.6.3.46), encoded by WP_085031669.1.
- Cadmium [periplasm] → Cadmium [cytosol]. Cadmium (+2) transport in via permease (no H+), encoded by WP_085030240.1.
- ATP [cytosol] + Co2+ [cytosol] + H2O [cytosol] → ADP [cytosol] + H+ [cytosol] + Phosphate [cytosol] + Co2+ [periplasm]. Cobalt (Co+2) ABC transporter (periplasm), encoded by WP_085031669.1.
- Co2+ [periplasm] → Co2+ [cytosol]. Cobalt transport in via permease (no H+), encoded by WP_085030240.1.
- H+ [periplasm] + Potassium [periplasm] → H+ [cytosol] + Potassium [cytosol]. Potassium transport in via proton symport (periplasm), encoded by WP_085029822.1.
- Potassium [cytosol] + H+ [periplasm] → H+ [cytosol] + Potassium [periplasm]. Potassium transport out via proton antiport (periplasm), encoded by WP_085027286.1.
- ATP [cytosol] + H2O [cytosol] + Zinc [cytosol] → ADP [cytosol] + H+ [cytosol] + Phosphate [cytosol] + Zinc [periplasm]. Zinc (Zn+2) ABC transporter, efflux (periplasm) (EC 3.6.3.5), encoded by WP_085031669.1.
- Zinc [periplasm] → Zinc [cytosol]. Zinc transport in via permease (no H+), encoded by WP_085030240.1.